L-alanine degradation via transaminase pathway in Exophiala xenobiotica

Class: Amino-acid degradation. Proteins placed by automatic annotation (unreviewed entries).

Other members. Genes: PV05_11540 (A0A0D2E591)
